MapMan bin: Photosynthesis > photophosphorylation > photosystem II > PS-II complex > reaction center complex > cytochrome b559 heterodimer > component alpha/PsbE
Species: Lolium perenne
Database: MapMan bin assignment (PLAZA 5.0)
Identifier: 1.1.1.2.1.5.1
Parent bin: Photosynthesis > photophosphorylation > photosystem II > PS-II complex > reaction center complex > cytochrome b559 heterodimer

Genes assigned to this bin (1):
- V3.Lp_chr3_0G6074
